L-leucine biosynthesis in Corynebacterium hindlerae

Class: Amino-acid biosynthesis. Proteins placed by automatic annotation (unreviewed entries).

Sub-pathway: L-leucine from 3-methyl-2-oxobutanoate
Step 1 of 4: 2-isopropylmalate synthase (EC 2.3.3.13). Genes: leuA (HW450_06370, A0A7G5FI81)
  3-methyl-2-oxobutanoate + acetyl-CoA + H2O = (2S)-2-isopropylmalate + CoA + H(+) [RHEA:21524]
Step 2 of 4: 3-isopropylmalate dehydratase (EC 4.2.1.33). Genes: leuC (HW450_12720, A0A7G5FEX1), leuD (HW450_12725, A0A7G5FEX2)
  (2R,3S)-3-isopropylmalate = (2S)-2-isopropylmalate [RHEA:32287]
Step 3 of 4: 3-isopropylmalate dehydrogenase (EC 1.1.1.85). Genes: leuB (HW450_12625, A0A7G5FIW2)
  (2R,3S)-3-isopropylmalate + NAD(+) = 4-methyl-2-oxopentanoate + CO2 + NADH [RHEA:32271]
Step 4 of 4: branched-chain-amino-acid transaminase (EC 2.6.1.42). Genes: HW450_11700 (A0A7G5FED8)
  L-leucine + 2-oxoglutarate = 4-methyl-2-oxopentanoate + L-glutamate [RHEA:18321]
  L-valine + 2-oxoglutarate = 3-methyl-2-oxobutanoate + L-glutamate [RHEA:24813]
  L-isoleucine + 2-oxoglutarate = (S)-3-methyl-2-oxopentanoate + L-glutamate [RHEA:24801]
